A KEGG organism pathway
Organism: Vulpes vulpes (red fox) (Eukaryotes > Animals > Mammals > Carnivora)
Genes are placed on KEGG's reference pathway by orthology. The organism may not use every step.

[Interactions and regulation (reference wiring, genes placed by orthology)]
* HSPB1 indirectly inhibits NFKB1/RELA.
* GNA11 group (GNA11, GNA14, GNA15, 112922087 [GNAQ]) indirectly activates PLCB2 group (PLCB2, PLCB3, PLCB4, PLCB1).
* PLCB2 group activates PRKCA/PRKCB/PRKCG via Diacylglycerol.
* GNAS/GNAL/112932169 [GNAS] indirectly activates ADCY1.
* IL1B activates IL1R1/IL1R2.
* IL1R1/IL1R2 indirectly activates NFKB1/RELA.
* The complex of CD14 + TLR2/TLR4 indirectly activates NFKB1/RELA.
* ITGB2/ITGAM activates PIK3R2 group (PIK3R2, PIK3R3, PIK3R1, PIK3CD, PIK3CA, PIK3CB).
* PIK3R2 group indirectly activates Hydrogen peroxide.
* PRDX1 inhibits Hydrogen peroxide.
* SERPINB9 group (SERPINB9, SERPINB6, SERPINB13, SERPINB3, SERPINB10) inhibits CTSG.

[Genes]
* PIK3CD (112924665): phosphatidylinositol 4,5-bisphosphate 3-kinase catalytic subunit delta isoform [K00922; EC 2.7.1.153]
* PIK3CA (112926217): phosphatidylinositol 4,5-bisphosphate 3-kinase catalytic subunit alpha isoform [K00922; EC 2.7.1.153]
* PIK3CB (112934961): phosphatidylinositol 4,5-bisphosphate 3-kinase catalytic subunit beta isoform [K00922; EC 2.7.1.153]
* CTSG (112926475): cathepsin G-like [K01319; EC 3.4.21.20]
* ARG1 (112913556): arginase-1 [K01476; EC 3.5.3.1]
* ARG2 (112927193): arginase-2, mitochondrial [K01476; EC 3.5.3.1]
* CASP3 (112934766): caspase-3 isoform X1 [K02187; EC 3.4.22.56]
* NFKB1 (112908352): nuclear factor NF-kappa-B p105 subunit isoform X1 [K02580]
* PIK3R2 (112913170): phosphatidylinositol 3-kinase regulatory subunit beta [K02649]
* PIK3R3 (112914774): phosphatidylinositol 3-kinase regulatory subunit gamma isoform X1 [K02649]
* PIK3R1 (112935820): phosphatidylinositol 3-kinase regulatory subunit alpha isoform X1 [K02649]
* PRKCA (112920728): protein kinase C alpha type [K02677; EC 2.7.11.13]
* TNF (112913803): tumor necrosis factor [K03156]
* C8A (112926022): complement component 8 subunit alpha [K03997]
* C8B (112926021): complement component 8 subunit beta [K03998]
* C8G (112906897): complement component 8 subunit gamma [K03999]
* C9 (112933534): complement component 9 [K04000]
* PRKACA (112908063): cAMP-dependent protein kinase catalytic subunit alpha [K04345; EC 2.7.11.11]
* PRKACB (112924478): cAMP-dependent protein kinase catalytic subunit beta isoform X1 [K04345; EC 2.7.11.11]
* IL1R1 (112915144): interleukin-1 receptor type 1 isoform X1 [K04386]
* IL1R2 (112915145): interleukin-1 receptor type 2 [K04387]
* CD14 (112934129): monocyte differentiation antigen CD14 isoform X1 [K04391]
* HSPB1 (112935776): heat shock protein beta-1 [K04455]
* IL1B (112916797): interleukin-1 beta [K04519]
* GNAS (112932168): guanine nucleotide-binding protein G(s) subunit alpha isoforms XLas isoform X1 [K04632]
* 112932169: neuroendocrine secretory protein 55 [K04632]
* GNAL (112925297): guanine nucleotide-binding protein G(olf) subunit alpha isoform X1 [K04633]
* 112922087: guanine nucleotide-binding protein G(q) subunit alpha [K04634]
* GNA11 (112935541): guanine nucleotide-binding protein subunit alpha-11 [K04635]
* GNA14 (112922088): guanine nucleotide-binding protein subunit alpha-14 [K04636]
* GNA15 (112935614): guanine nucleotide-binding protein subunit alpha-15 [K04637]
* IFNG (112922237): interferon gamma [K04687]
* RELA (112924254): transcription factor p65 isoform X1 [K04735]
* IL6 (112915865): interleukin-6 [K05405]
* IL12A (112933314): interleukin-12 subunit alpha isoform X1 [K05406]
* IL12B (112928651): interleukin-12 subunit beta [K05425]
* CSF2 (112917041): granulocyte-macrophage colony-stimulating factor [K05427]
* IL10 (112910982): interleukin-10 [K05443]
* LAMC1 (112921712): laminin subunit gamma-1 [K05635]
* LAMB1 (112908586): laminin subunit beta-1 [K05636]
* LAMA1 (112925240): laminin subunit alpha-1 [K05637]
* LAMA2 (112930944): laminin subunit alpha-2 [K05637]
* ACTN1 (112927202): alpha-actinin-1 [K05699]
* ACTN4 (112928413): alpha-actinin-4 isoform X1 [K05699]
* VCL (112924618): vinculin isoform X1 [K05700]
* FN1 (112922455): fibronectin [K05717]
* PTK2 (112909230): focal adhesion kinase 1 isoform X1 [K05725; EC 2.7.10.2]
* PLCB2 (112919942): 1-phosphatidylinositol 4,5-bisphosphate phosphodiesterase beta-2 isoform X1 [K05858; EC 3.1.4.11]
* PLCB3 (112924037): 1-phosphatidylinositol 4,5-bisphosphate phosphodiesterase beta-3 [K05858; EC 3.1.4.11]
* PLCB4 (112930053): 1-phosphatidylinositol 4,5-bisphosphate phosphodiesterase beta-4 isoform X1 [K05858; EC 3.1.4.11]
* PLCB1 (112930054): 1-phosphatidylinositol 4,5-bisphosphate phosphodiesterase beta-1 isoform X1 [K05858; EC 3.1.4.11]
* COL1A1 (112917855): collagen alpha-1(I) chain [K06236]
* COL1A2 (112923896): collagen alpha-2(I) chain [K06236]
* COL4A3 (112925468): collagen alpha-3(IV) chain [K06237]
* COL4A4 (112925530): collagen alpha-4(IV) chain isoform X1 [K06237]
* COL4A2 (112927466): collagen alpha-2(IV) chain [K06237]
* COL4A1 (112927467): collagen alpha-1(IV) chain [K06237]
* COL4A5 (112932053): collagen alpha-5(IV) chain isoform X1 [K06237]
* COL4A6 (112932054): collagen alpha-6(IV) chain isoform X1 [K06237]
* LAMA3 (112925720): laminin subunit alpha-3 [K06240]
* LAMA5 (112932206): laminin subunit alpha-5 [K06240]
* LAMA4 (112925190): laminin subunit alpha-4 [K06241]
* LAMB2 (112911607): laminin subunit beta-2 isoform X1 [K06243]
* LAMB3 (112907138): laminin subunit beta-3 isoform X1 [K06244]
* LAMB4 (112908567): laminin subunit beta-4 [K06245]
* LAMC2 (112921807): laminin subunit gamma-2 isoform X1 [K06246]
* LAMC3 (112927828): laminin subunit gamma-3 [K06247]
* 112910078: T-cell surface glycoprotein CD1b-like [K06448]
* 112910123: T-cell surface glycoprotein CD1e, membrane-associated-like [K06448]
* 112910124: T-cell surface glycoprotein CD1a-like [K06448]
* 112910125: T-cell surface glycoprotein CD1a-like [K06448]
* 112910131: T-cell surface glycoprotein CD1c-like [K06448]
* CD1D (112912068): antigen-presenting glycoprotein CD1d [K06448]
* 112912069: T-cell surface glycoprotein CD1a-like [K06448]
* 112912075: T-cell surface glycoprotein CD1a-like [K06448]
* 112912077: T-cell surface glycoprotein CD1a-like [K06448]
* 112912078: T-cell surface glycoprotein CD1a-like [K06448]
* ITGAM (112929270): integrin alpha-M isoform X1 [K06461]
* ITGB2 (112909536): integrin beta-2 isoform X1 [K06464]
* 112912798: Ig heavy chain Mem5-like [K06856]
* RAB5A (112925603): ras-related protein Rab-5A [K07887]
* RAB5B (112922402): ras-related protein Rab-5B [K07888]
* RAB5C (112910783): ras-related protein Rab-5C [K07889]
* RAB7A (112914472): ras-related protein Rab-7a [K07897; EC 3.6.5.2]
* RAB7B (112914368): Ras-related protein Rab-7B [K07898]
* ADCY1 (112911455): adenylate cyclase type 1 [K08041; EC 4.6.1.1]
* CXCL8 (112909246): interleukin-8 [K10030]
* TLR2 (112933419): toll-like receptor 2 [K10159]
* TLR4 (112923099): toll-like receptor 4 isoform X1 [K10160]
* MUC2 (112923992): mucin-2 [K10955]
* NOS2 (112933146): nitric oxide synthase, inducible isoform X1 [K13241; EC 1.14.13.39]
* PRDX1 (112914962): peroxiredoxin-1 [K13279; EC 1.11.1.24]
* TGFB1 (112928349): transforming growth factor beta-1 isoform X1 [K13375]
* TGFB2 (112914338): transforming growth factor beta-2 isoform X1 [K13376]
* TGFB3 (112927298): transforming growth factor beta-3 [K13377]
* SERPINB9 (112907381): serpin B [K13963]
* SERPINB6 (112907393): serpin B [K13963]
* SERPINB13 (112919224): serpin B [K13963]
* SERPINB3 (112919225): serpin B [K13963]
* SERPINB10 (112919228): serpin B [K13963]
* PRKCB (112908300): protein kinase C beta type isoform X1 [K19662; EC 2.7.11.13]
* PRKCG (112909321): protein kinase C gamma type isoform X1 [K19663; EC 2.7.11.13]
* COL3A1 (112911907): collagen type III alpha [K19720]

The pathway described above: Amoebiasis - Vulpes vulpes (red fox)
KEGG pathway vvp05146
Class: Human Diseases > Infectious disease: parasitic
